Chorismate biosynthesis in Natronobacterium lacisalsi AJ5

Class: Metabolic intermediate biosynthesis. Proteins placed by automatic annotation (unreviewed entries).

Sub-pathway: chorismate from D-erythrose 4-phosphate and phosphoenolpyruvate
Step 4 of 7: shikimate dehydrogenase (NADP(+)) (EC 1.1.1.25). Genes: aroE (C445_13030, M0LH34)
  shikimate + NADP(+) = 3-dehydroshikimate + NADPH + H(+) [RHEA:17737]
Step 5 of 7: shikimate kinase (EC 2.7.1.71). Genes: aroK (C445_05408, M0LPZ3)
  shikimate + ATP = 3-phosphoshikimate + ADP + H(+) [RHEA:13121]
Step 6 of 7: 3-phosphoshikimate 1-carboxyvinyltransferase (EC 2.5.1.19). Genes: aroA (C445_13702, M0LD90)
  3-phosphoshikimate + phosphoenolpyruvate = 5-O-(1-carboxyvinyl)-3-phosphoshikimate + phosphate [RHEA:21256]
Step 7 of 7: chorismate synthase (EC 4.2.3.5). Genes: aroC (C445_05308, M0LPX4)
  5-O-(1-carboxyvinyl)-3-phosphoshikimate = chorismate + phosphate [RHEA:21020]
